Glycolysis in Methanolobus zinderi

Class: Carbohydrate degradation. Proteins placed by automatic annotation (unreviewed entries).

Sub-pathway: D-glyceraldehyde 3-phosphate and glycerone phosphate from D-glucose
Step 2 of 4: glucose-6-phosphate isomerase (EC 5.3.1.9). Genes: HWN40_11435 (A0A7D5E8X9)
  alpha-D-glucose 6-phosphate = beta-D-fructose 6-phosphate [RHEA:11816]

Sub-pathway: D-glyceraldehyde 3-phosphate from glycerone phosphate
Step 1 of 1: triose-phosphate isomerase (EC 5.3.1.1). Genes: tpiA (HWN40_01680, A0A7D5HZM3)
  D-glyceraldehyde 3-phosphate = dihydroxyacetone phosphate [RHEA:18585]

Sub-pathway: pyruvate from D-glyceraldehyde 3-phosphate
Step 1 of 5: glyceraldehyde-3-phosphate dehydrogenase (phosphorylating) (EC 1.2.1.12); glyceraldehyde-3-phosphate dehydrogenase (NAD(P)(+)) (phosphorylating) (EC 1.2.1.59). Genes: gap (HWN40_08190, A0A7D5EH19)
  D-glyceraldehyde 3-phosphate + phosphate + NAD(+) = (2R)-3-phospho-glyceroyl phosphate + NADH + H(+) [RHEA:10300]
  D-glyceraldehyde 3-phosphate + phosphate + NADP(+) = (2R)-3-phospho-glyceroyl phosphate + NADPH + H(+) [RHEA:10296]
Step 2 of 5: phosphoglycerate kinase (EC 2.7.2.3). Genes: pgk (HWN40_02695, A0A7D5INH2)
  (2R)-3-phosphoglycerate + ATP = (2R)-3-phospho-glyceroyl phosphate + ADP [RHEA:14801]
Step 3 of 5: phosphoglycerate mutase (2,3-diphosphoglycerate-dependent) (EC 5.4.2.11); phosphoglycerate mutase (2,3-diphosphoglycerate-independent) (EC 5.4.2.12). Genes: gpmI (HWN40_00325, A0A7D5I2U7), apgM (HWN40_11345, A0A7D5I612)
  (2R)-2-phosphoglycerate = (2R)-3-phosphoglycerate [RHEA:15901]
Step 4 of 5: phosphopyruvate hydratase (EC 4.2.1.11). Genes: eno (HWN40_02270, A0A7D5E836)
  (2R)-2-phosphoglycerate = phosphoenolpyruvate + H2O [RHEA:10164]
Step 5 of 5: pyruvate kinase (EC 2.7.1.40). Genes: pyk (HWN40_03255, A0A7D5IAM9)
  pyruvate + ATP = phosphoenolpyruvate + ADP + H(+) [RHEA:18157]

Not placed at a step:
Member: ADP-specific phosphofructokinase (EC 2.7.1.146). Genes: pfkC (HWN40_02795, A0A7D5HZV2)
  beta-D-fructose 6-phosphate + ADP = beta-D-fructose 1,6-bisphosphate + AMP + H(+) [RHEA:20105]
